A KEGG organism pathway
Organism: Neisseria lactamica (Prokaryotes > Bacteria > Betaproteobacteria > Neisseria)
Genes are placed on KEGG's reference pathway by orthology. The organism may not use every step.

[Reaction sequence 1]
Step 1: Phosphatidate => CDP-diacylglycerol. CTP + Phosphatidate <=> Diphosphate + CDP-diacylglycerol (R01799, EC 2.7.7.41). Catalysed by phosphatidate cytidylyltransferase: cdsA (NLA_1330).
Step 2: CDP-diacylglycerol => Phosphatidylserine. CDP-diacylglycerol + L-Serine <=> CMP + Phosphatidylserine (R01800, EC 2.7.8.8). Catalysed by CDP-diacylglycerol---serine O-phosphatidyltransferase: pss (NLA_11530).
Step 3: Phosphatidylserine => Phosphatidylethanolamine. Phosphatidylserine <=> Phosphatidylethanolamine + CO2 (R02055, EC 4.1.1.65). Catalysed by phosphatidylserine decarboxylase: psd (NLA_12960).

[Further reactions]
* 1,2-Diacyl-sn-glycerol => Phosphatidate. ATP + 1,2-Diacyl-sn-glycerol <=> ADP + Phosphatidate (R02240, EC 2.7.1.107). Catalysed by diacylglycerol kinase (ATP): dgk (NLA_7250).
* Phosphatidylcholine => 1-Acyl-sn-glycero-3-phosphocholine. Phosphatidylcholine + H2O <=> 1-Acyl-sn-glycero-3-phosphocholine + Fatty acid (R01315, EC 3.1.1.4). Catalysed by phospholipase A1/A2: pldA (NLA_5020).
* Phosphatidylcholine => 2-Acyl-sn-glycero-3-phosphocholine. Phosphatidylcholine + H2O <=> 2-Acyl-sn-glycero-3-phosphocholine + Fatty acid (R01316, EC 3.1.1.32). Catalysed by phospholipase A1/A2: pldA.
* sn-Glycerol 3-phosphate <=> Glycerone phosphate. sn-Glycerol 3-phosphate + NAD+ <=> Glycerone phosphate + NADH + H+ (R00842, EC 1.1.1.94). Catalysed by glycerol-3-phosphate dehydrogenase (NAD(P)+): gpsA (NLA_2630).
* 1-Acyl-sn-glycerol 3-phosphate => Phosphatidate. Phosphatidate + CoA <=> 1-Acyl-sn-glycerol 3-phosphate + Acyl-CoA (R02241, EC 2.3.1.51). Catalysed by 1-acyl-sn-glycerol-3-phosphate acyltransferase: NLA_11290, nlaB (NLA_3450).
* sn-Glycerol 3-phosphate <=> Glycerone phosphate. sn-Glycerol 3-phosphate + NADP+ <=> Glycerone phosphate + NADPH + H+ (R00844, EC 1.1.1.94). Catalysed by glycerol-3-phosphate dehydrogenase (NAD(P)+): gpsA.
* sn-Glycerol 3-phosphate => 1-Acyl-sn-glycerol 3-phosphate. Acyl phosphate + sn-Glycerol 3-phosphate <=> 1-Acyl-sn-glycerol 3-phosphate + Orthophosphate (R12241, EC 2.3.1.275). Catalysed by acyl phosphate:glycerol-3-phosphate acyltransferase: NLA_9470.
* Phosphatidylserine => 2-Acyl-sn-glycero-3-phosphoserine. Phosphatidylserine + H2O <=> 2-Acyl-sn-glycero-3-phosphoserine + Fatty acid (R04034, EC 3.1.1.32). Catalysed by phospholipase A1/A2: pldA.
* Phosphatidylethanolamine => 1-Acyl-sn-glycero-3-phosphoethanolamine. Phosphatidylethanolamine + H2O <=> 1-Acyl-sn-glycero-3-phosphoethanolamine + Fatty acid (R02053, EC 3.1.1.4). Catalysed by phospholipase A1/A2: pldA.
* Phosphatidylethanolamine => 2-Acyl-sn-glycero-3-phosphoethanolamine. Phosphatidylethanolamine + H2O <=> 2-Acyl-sn-glycero-3-phosphoethanolamine + Fatty acid (R02054, EC 3.1.1.32). Catalysed by phospholipase A1/A2: pldA.
* CDP-diacylglycerol => Phosphatidylglycerophosphate. CDP-diacylglycerol + sn-Glycerol 3-phosphate <=> CMP + Phosphatidylglycerophosphate (R01801, EC 2.7.8.5). Catalysed by CDP-diacylglycerol---glycerol-3-phosphate 3-phosphatidyltransferase: pgsA (NLA_6970).
* Phosphatidylglycerophosphate => Phosphatidylglycerol. Phosphatidylglycerophosphate + H2O <=> Phosphatidylglycerol + Orthophosphate (R02029, EC 3.1.3.27). Catalysed by phosphatidylglycerophosphatase A: pgpA (NLA_4400).
* Phosphatidylglycerol => Cardiolipin. Phosphatidylglycerol + Phosphatidylethanolamine <=> Cardiolipin + Ethanolamine (R11062, EC 2.7.8.-). Catalysed by cardiolipin synthase C: NLA_12460.

Name of this pathway: Glycerophospholipid metabolism - Neisseria lactamica
KEGG pathway nla00564
Class: Metabolism > Lipid metabolism

[Modules complete in this genome]
* Phosphatidylethanolamine (PE) biosynthesis, PA => PS => PE (M00093)
